# Lipoic acid metabolism - Neorhizobium petrolearium
KEGG pathway npm00785
Organism: Neorhizobium petrolearium (Prokaryotes > Bacteria > Alphaproteobacteria > Neorhizobium)
Derived from the reference map by orthology, which does not show that the pathway is active here.
Class: Metabolism > Metabolism of cofactors and vitamins

[Pyruvate oxidation, pyruvate => acetyl-CoA (module M00307, complete in this genome)]
1) Pyruvate + Thiamin diphosphate => 2-(alpha-Hydroxyethyl)thiamine diphosphate. Pyruvate + Thiamin diphosphate <=> 2-(alpha-Hydroxyethyl)thiamine diphosphate + CO2 (R00014, EC 1.2.4.1). Catalysed by pyruvate dehydrogenase E1 component subunit alpha: pdhA (QEO92_08755); pyruvate dehydrogenase E1 component subunit beta: QEO92_08760; pyruvate dehydrogenase E1 component: QEO92_31555.
2) 2-(alpha-Hydroxyethyl)thiamine diphosphate + Enzyme N6-(lipoyl)lysine <=> [Dihydrolipoyllysine-residue acetyltransferase] S-acetyldihydrolipoyllysine + Thiamin diphosphate (R03270, EC 1.2.4.1). Catalysed by pyruvate dehydrogenase E1 component subunit alpha: pdhA; pyruvate dehydrogenase E1 component subunit beta: QEO92_08760; pyruvate dehydrogenase E1 component: QEO92_31555.
3) [Dihydrolipoyllysine-residue acetyltransferase] S-acetyldihydrolipoyllysine => Acetyl-CoA + Enzyme N6-(dihydrolipoyl)lysine. Acetyl-CoA + Enzyme N6-(dihydrolipoyl)lysine <=> CoA + [Dihydrolipoyllysine-residue acetyltransferase] S-acetyldihydrolipoyllysine (R02569, EC 2.3.1.12). Catalysed by pyruvate dehydrogenase E2 component (dihydrolipoyllysine-residue acetyltransferase): QEO92_08765.
  Alternative to steps 1-3: Pyruvate => Acetyl-CoA. Pyruvate + CoA + NAD+ <=> Acetyl-CoA + CO2 + NADH + H+ (R00209, EC 1.2.1.104). Catalysed by pyruvate dehydrogenase E1 component subunit alpha: pdhA; pyruvate dehydrogenase E1 component subunit beta: QEO92_08760; pyruvate dehydrogenase E1 component: QEO92_31555; dihydrolipoyl dehydrogenase: lpdA (QEO92_08780), lpdA (QEO92_16175), lpdA (QEO92_21315); pyruvate dehydrogenase E2 component (dihydrolipoyllysine-residue acetyltransferase): QEO92_08765.
4) Enzyme N6-(dihydrolipoyl)lysine <=> Enzyme N6-(lipoyl)lysine. Enzyme N6-(dihydrolipoyl)lysine + NAD+ <=> Enzyme N6-(lipoyl)lysine + NADH + H+ (R07618, EC 1.8.1.4). Catalysed by dihydrolipoyl dehydrogenase: lpdA.

[Lipoic acid biosynthesis, plants and bacteria, octanoyl-ACP => dihydrolipoyl-E2/H (module M00881, complete in this genome)]
1) Octanoyl-[acp] => [Lipoyl-carrier protein E2]-N6-octanoyl-L-lysine. Octanoyl-[acp] + Lipoyl-carrier protein E2 <=> [Lipoyl-carrier protein E2]-N6-octanoyl-L-lysine + Acyl-carrier protein (R12427, EC 2.3.1.181). Catalysed by lipoyl(octanoyl) transferase: lipB (QEO92_10190).
2) [Lipoyl-carrier protein E2]-N6-octanoyl-L-lysine => Enzyme N6-(dihydrolipoyl)lysine. [Lipoyl-carrier protein E2]-N6-octanoyl-L-lysine + [Fe-S] cluster scaffold protein carrying a [4Fe-4S]2+ cluster + 2 S-Adenosyl-L-methionine + 2 Reduced [2Fe-2S] ferredoxin + 8 H+ <=> Enzyme N6-(dihydrolipoyl)lysine + [Fe-S] cluster scaffold protein + 2 Hydrogen sulfide + 4 Fe2+ + 2 L-Methionine + 2 5'-Deoxyadenosine + 2 Oxidized [2Fe-2S] ferredoxin (R12423, EC 2.8.1.8). Catalysed by lipoyl synthase: lipA (QEO92_08790).
3) From the substrate of step 1: Octanoyl-[acp] => [Glycine cleavage system H]-N6-octanoyl-L-lysine. Octanoyl-[acp] + Glycine cleavage system H <=> [Glycine cleavage system H]-N6-octanoyl-L-lysine + Acyl-carrier protein (R12428, EC 2.3.1.181). Catalysed by lipoyl(octanoyl) transferase: lipB.
4) [Glycine cleavage system H]-N6-octanoyl-L-lysine => Dihydrolipoylprotein. [Glycine cleavage system H]-N6-octanoyl-L-lysine + [Fe-S] cluster scaffold protein carrying a [4Fe-4S]2+ cluster + 2 S-Adenosyl-L-methionine + 2 Reduced [2Fe-2S] ferredoxin + 8 H+ <=> Dihydrolipoylprotein + [Fe-S] cluster scaffold protein + 2 Hydrogen sulfide + 4 Fe2+ + 2 L-Methionine + 2 5'-Deoxyadenosine + 2 Oxidized [2Fe-2S] ferredoxin (R12424, EC 2.8.1.8). Catalysed by lipoyl synthase: lipA.

[Glycine cleavage system (module M00621, complete in this genome)]
1) Glycine + Lipoylprotein <=> [Protein]-S8-aminomethyldihydrolipoyllysine + CO2 (R03425, EC 1.4.4.2). Catalysed by glycine cleavage system P protein (glycine dehydrogenase): gcvP (QEO92_10315).
2) [Protein]-S8-aminomethyldihydrolipoyllysine + Tetrahydrofolate <=> Dihydrolipoylprotein + 5,10-Methylenetetrahydrofolate + Ammonia (R04125, EC 2.1.2.10). Catalysed by glycine cleavage system T protein (aminomethyltransferase): gcvT (QEO92_10305).
3) Dihydrolipoylprotein <=> Lipoylprotein. Dihydrolipoylprotein + NAD+ <=> Lipoylprotein + NADH + H+ (R03815, EC 1.8.1.4). Catalysed by dihydrolipoyl dehydrogenase: lpdA.
4) From the substrate of step 2: Glycine + Tetrahydrofolate => Ammonia + 5,10-Methylenetetrahydrofolate. Glycine + Tetrahydrofolate + NAD+ <=> 5,10-Methylenetetrahydrofolate + Ammonia + CO2 + NADH + H+ (R01221, EC 1.4.1.27). Catalysed by glycine cleavage system P protein (glycine dehydrogenase): gcvP; dihydrolipoyl dehydrogenase: lpdA; glycine cleavage system T protein (aminomethyltransferase): gcvT; glycine cleavage system H protein: gcvH (QEO92_10310).

[Further reactions]
  Links Enzyme N6-(dihydrolipoyl)lysine + 2-Methylpropanoyl-CoA and [Dihydrolipoyllysine-residue (2-methylpropanoyl)transferase] S-(2-methylpropanoyl)dihydrolipoyllysine. 2-Methylpropanoyl-CoA + Enzyme N6-(dihydrolipoyl)lysine <=> CoA + [Dihydrolipoyllysine-residue (2-methylpropanoyl)transferase] S-(2-methylpropanoyl)dihydrolipoyllysine (R02662, EC 2.3.1.168). Catalysed by 2-oxoisovalerate dehydrogenase E2 component (dihydrolipoyl transacylase): QEO92_16180.
  Links Enzyme N6-(dihydrolipoyl)lysine + (S)-2-Methylbutanoyl-CoA and [Dihydrolipoyllysine-residue (2-methylpropanoyl)transferase] S-(2-methylbutanoyl)dihydrolipoyllysine. (S)-2-Methylbutanoyl-CoA + Enzyme N6-(dihydrolipoyl)lysine <=> CoA + [Dihydrolipoyllysine-residue (2-methylpropanoyl)transferase] S-(2-methylbutanoyl)dihydrolipoyllysine (R03174, EC 2.3.1.168). Catalysed by 2-oxoisovalerate dehydrogenase E2 component (dihydrolipoyl transacylase): QEO92_16180.
  Links Enzyme N6-(dihydrolipoyl)lysine + 3-Methylbutanoyl-CoA and [Dihydrolipoyllysine-residue (2-methylpropanoyl)transferase] S-(3-methylbutanoyl)dihydrolipoyllysine. 3-Methylbutanoyl-CoA + Enzyme N6-(dihydrolipoyl)lysine <=> CoA + [Dihydrolipoyllysine-residue (2-methylpropanoyl)transferase] S-(3-methylbutanoyl)dihydrolipoyllysine (R04097, EC 2.3.1.168). Catalysed by 2-oxoisovalerate dehydrogenase E2 component (dihydrolipoyl transacylase): QEO92_16180.
  2-Oxoglutarate + Thiamin diphosphate => 3-Carboxy-1-hydroxypropyl-ThPP. 2-Oxoglutarate + Thiamin diphosphate <=> 3-Carboxy-1-hydroxypropyl-ThPP + CO2 (R00621, EC 1.2.4.2). Catalysed by 2-oxoglutarate dehydrogenase E1 component: QEO92_21335.
  3-Carboxy-1-hydroxypropyl-ThPP + Enzyme N6-(lipoyl)lysine <=> [Dihydrolipoyllysine-residue succinyltransferase] S-succinyldihydrolipoyllysine + Thiamin diphosphate (R03316, EC 1.2.4.2). Catalysed by 2-oxoglutarate dehydrogenase E1 component: QEO92_21335.
  Links Thiamin diphosphate + 3-Methyl-2-oxobutanoic acid and 2-Methyl-1-hydroxypropyl-ThPP. 3-Methyl-2-oxobutanoic acid + Thiamin diphosphate <=> 2-Methyl-1-hydroxypropyl-ThPP + CO2 (R07599, EC 1.2.4.4). Catalysed by 2-oxoisovalerate dehydrogenase E1 component subunit alpha: QEO92_16190; 2-oxoisovalerate dehydrogenase E1 component subunit beta: QEO92_16185.
  Links 2-Methyl-1-hydroxypropyl-ThPP + Enzyme N6-(lipoyl)lysine and Thiamin diphosphate + [Dihydrolipoyllysine-residue (2-methylpropanoyl)transferase] S-(2-methylpropanoyl)dihydrolipoyllysine. 2-Methyl-1-hydroxypropyl-ThPP + Enzyme N6-(lipoyl)lysine <=> [Dihydrolipoyllysine-residue (2-methylpropanoyl)transferase] S-(2-methylpropanoyl)dihydrolipoyllysine + Thiamin diphosphate (R07600, EC 1.2.4.4). Catalysed by 2-oxoisovalerate dehydrogenase E1 component subunit alpha: QEO92_16190; 2-oxoisovalerate dehydrogenase E1 component subunit beta: QEO92_16185.
  Links Thiamin diphosphate + 4-Methyl-2-oxopentanoate and 3-Methyl-1-hydroxybutyl-ThPP. 4-Methyl-2-oxopentanoate + Thiamin diphosphate <=> 3-Methyl-1-hydroxybutyl-ThPP + CO2 (R07601, EC 1.2.4.4). Catalysed by 2-oxoisovalerate dehydrogenase E1 component subunit alpha: QEO92_16190; 2-oxoisovalerate dehydrogenase E1 component subunit beta: QEO92_16185.
  Links 3-Methyl-1-hydroxybutyl-ThPP + Enzyme N6-(lipoyl)lysine and Thiamin diphosphate + [Dihydrolipoyllysine-residue (2-methylpropanoyl)transferase] S-(3-methylbutanoyl)dihydrolipoyllysine. 3-Methyl-1-hydroxybutyl-ThPP + Enzyme N6-(lipoyl)lysine <=> [Dihydrolipoyllysine-residue (2-methylpropanoyl)transferase] S-(3-methylbutanoyl)dihydrolipoyllysine + Thiamin diphosphate (R07602, EC 1.2.4.4). Catalysed by 2-oxoisovalerate dehydrogenase E1 component subunit alpha: QEO92_16190; 2-oxoisovalerate dehydrogenase E1 component subunit beta: QEO92_16185.
  Links Thiamin diphosphate + (S)-3-Methyl-2-oxopentanoic acid and 2-Methyl-1-hydroxybutyl-ThPP. (S)-3-Methyl-2-oxopentanoic acid + Thiamin diphosphate <=> 2-Methyl-1-hydroxybutyl-ThPP + CO2 (R07603, EC 1.2.4.4). Catalysed by 2-oxoisovalerate dehydrogenase E1 component subunit alpha: QEO92_16190; 2-oxoisovalerate dehydrogenase E1 component subunit beta: QEO92_16185.
  Links 2-Methyl-1-hydroxybutyl-ThPP + Enzyme N6-(lipoyl)lysine and Thiamin diphosphate + [Dihydrolipoyllysine-residue (2-methylpropanoyl)transferase] S-(2-methylbutanoyl)dihydrolipoyllysine. 2-Methyl-1-hydroxybutyl-ThPP + Enzyme N6-(lipoyl)lysine <=> [Dihydrolipoyllysine-residue (2-methylpropanoyl)transferase] S-(2-methylbutanoyl)dihydrolipoyllysine + Thiamin diphosphate (R07604, EC 1.2.4.4). Catalysed by 2-oxoisovalerate dehydrogenase E1 component subunit alpha: QEO92_16190; 2-oxoisovalerate dehydrogenase E1 component subunit beta: QEO92_16185.
  [Dihydrolipoyllysine-residue succinyltransferase] S-glutaryldihydrolipoyllysine => Enzyme N6-(dihydrolipoyl)lysine + Glutaryl-CoA. Glutaryl-CoA + Enzyme N6-(dihydrolipoyl)lysine <=> CoA + [Dihydrolipoyllysine-residue succinyltransferase] S-glutaryldihydrolipoyllysine (R02571, EC 2.3.1.61). Catalysed by 2-oxoglutarate dehydrogenase E2 component (dihydrolipoamide succinyltransferase): odhB (QEO92_21330).
  [Dihydrolipoyllysine-residue succinyltransferase] S-succinyldihydrolipoyllysine => Succinyl-CoA + Enzyme N6-(dihydrolipoyl)lysine. Succinyl-CoA + Enzyme N6-(dihydrolipoyl)lysine <=> CoA + [Dihydrolipoyllysine-residue succinyltransferase] S-succinyldihydrolipoyllysine (R02570, EC 2.3.1.61). Catalysed by 2-oxoglutarate dehydrogenase E2 component (dihydrolipoamide succinyltransferase): odhB.

[Compounds on the reference map, across all species]
CO2; Ammonia; Pyruvate; Acetyl-CoA; 2-Oxoglutarate; Glycine; Thiamin diphosphate; Succinyl-CoA; Tetrahydrofolate; 3-Methyl-2-oxobutanoic acid; 5,10-Methylenetetrahydrofolate; 4-Methyl-2-oxopentanoate; 2-Oxoadipate; Glutaryl-CoA; 2-Methylpropanoyl-CoA; (S)-3-Methyl-2-oxopentanoic acid; [Protein]-S8-aminomethyldihydrolipoyllysine; Octanoyl-CoA; Lipoylprotein; Dihydrolipoate; 3-Methylbutanoyl-CoA; Dihydrolipoylprotein; 2-(alpha-Hydroxyethyl)thiamine diphosphate; 3-Carboxy-1-hydroxypropyl-ThPP; Octanoyl-[acp]; [Dihydrolipoyllysine-residue succinyltransferase] S-glutaryldihydrolipoyllysine; Octanoic acid; Enzyme N6-(lipoyl)lysine; Enzyme N6-(dihydrolipoyl)lysine; 3-Methyl-1-hydroxybutyl-ThPP; [Dihydrolipoyllysine-residue (2-methylpropanoyl)transferase] S-(3-methylbutanoyl)dihydrolipoyllysine; 2-Methyl-1-hydroxypropyl-ThPP; [Dihydrolipoyllysine-residue (2-methylpropanoyl)transferase] S-(2-methylpropanoyl)dihydrolipoyllysine; 2-Methyl-1-hydroxybutyl-ThPP; [Dihydrolipoyllysine-residue (2-methylpropanoyl)transferase] S-(2-methylbutanoyl)dihydrolipoyllysine; (S)-2-Methylbutanoyl-CoA; Lipoyl-AMP; (R)-Lipoate; [Dihydrolipoyllysine-residue succinyltransferase] S-succinyldihydrolipoyllysine; [Dihydrolipoyllysine-residue acetyltransferase] S-acetyldihydrolipoyllysine; [Glycine cleavage system H]-N6-octanoyl-L-lysine; [Lipoyl-carrier protein E2]-N6-octanoyl-L-lysine; Dihydrolipoyl-AMP; 4-Carboxy-1-hydroxybutyryl-ThPP

[Modules complete in this genome]
  Glycine cleavage system (M00621)
  Pyruvate oxidation, pyruvate => acetyl-CoA (M00307)
  Lipoic acid biosynthesis, plants and bacteria, octanoyl-ACP => dihydrolipoyl-E2/H (M00881)

[Related pathways]
  Citrate cycle (TCA cycle); Fatty acid biosynthesis; Glycine, serine and threonine metabolism; Valine, leucine and isoleucine degradation; Lysine degradation; Pyruvate metabolism
